Aeromonas_bestiarum_S11_bc11_testmultiplegenomes (TheMEMOLab/SalmonMicrobialGenomeAtlas_SMGA): Sulfur metabolism
Organism: Aeromonas bestiarum
7 reactions and 10 genes.

1. Sulfate adenyltransferase, EC 2.7.7.4
   ATP + GTP + Water + sulfate -> 5-adenylyl sulfate(2-) + GDP + hydrogenphosphate + Diphosphate  (cytosol)
   Genes: Aeromonas_bestiarum_S11_bc11__testmultiplegenomes.RAST.CDS.4099 and Aeromonas_bestiarum_S11_bc11__testmultiplegenomes.RAST.CDS.4100

2. O3-Acetyl-L-serine acetate-lyase (adding hydrogen sulfide), EC 2.5.1.47
   O-Acetyl-L-serine + thiosulfate(2-) <-> Acetate + S-sulfocysteine  (cytosol)
   Genes: Aeromonas_bestiarum_S11_bc11__testmultiplegenomes.RAST.CDS.3329

3. sulfite reductase (NADPH2), EC 1.8.1.2
   3 Water + Hydrogen sulfide + 3 Nicotinamide adenine dinucleotide phosphate <-> 5 proton + 3 Nicotinamide adenine dinucleotide phosphate - reduced + Sulfite  (cytosol)
   Genes: Aeromonas_bestiarum_S11_bc11__testmultiplegenomes.RAST.CDS.3920 and Aeromonas_bestiarum_S11_bc11__testmultiplegenomes.RAST.CDS.3919

4. Thiosulfate Sulfurtransferase
   hydrogen cyanide + thiosulfate(2-) <-> proton + Sulfite + thiocyanate  (cytosol)
   Genes: Aeromonas_bestiarum_S11_bc11__testmultiplegenomes.RAST.CDS.4016 or Aeromonas_bestiarum_S11_bc11__testmultiplegenomes.RAST.CDS.336

5. Taurine dioxygenase, EC 1.14.11.17
   2-Oxoglutarate + O2 + Taurine -> Aminoacetaldehyde + Carbon dioxide + proton + Sulfite + Succinate  (cytosol)
   Genes: Aeromonas_bestiarum_S11_bc11__testmultiplegenomes.RAST.CDS.1787

6. AMP,sulfite:thioredoxin-disulfide oxidoreductase(adenosine-5-phosphosulfate-forming)
   Water + Phosphoadenosine phosphosulfate + Reduced thioredoxin -> AMP + 2 proton + hydrogenphosphate + Sulfite + Oxidized thioredoxin  (cytosol)
   Genes: Aeromonas_bestiarum_S11_bc11__testmultiplegenomes.RAST.CDS.3921

7. Thioredoxin reductase (EC 1.8.1.9)
   proton + Nicotinamide adenine dinucleotide phosphate - reduced + Oxidized thioredoxin <-> Nicotinamide adenine dinucleotide phosphate + Reduced thioredoxin  (cytosol)
   Genes: Aeromonas_bestiarum_S11_bc11__testmultiplegenomes.RAST.CDS.2878

Genes: Aeromonas_bestiarum_S11_bc11__testmultiplegenomes.RAST.CDS.3921, Aeromonas_bestiarum_S11_bc11__testmultiplegenomes.RAST.CDS.4099, Aeromonas_bestiarum_S11_bc11__testmultiplegenomes.RAST.CDS.4100, Aeromonas_bestiarum_S11_bc11__testmultiplegenomes.RAST.CDS.3329, Aeromonas_bestiarum_S11_bc11__testmultiplegenomes.RAST.CDS.3920, Aeromonas_bestiarum_S11_bc11__testmultiplegenomes.RAST.CDS.3919, Aeromonas_bestiarum_S11_bc11__testmultiplegenomes.RAST.CDS.1787, Aeromonas_bestiarum_S11_bc11__testmultiplegenomes.RAST.CDS.4016, Aeromonas_bestiarum_S11_bc11__testmultiplegenomes.RAST.CDS.336, Aeromonas_bestiarum_S11_bc11__testmultiplegenomes.RAST.CDS.2878